UDP-alpha-D-glucuronate biosynthesis in Solilutibacter tolerans

Class: Nucleotide-sugar biosynthesis. Proteins placed by automatic annotation (unreviewed entries).

Sub-pathway: UDP-alpha-D-glucuronate from UDP-alpha-D-glucose
Step 1 of 1: UDP-glucose 6-dehydrogenase (EC 1.1.1.22). Genes: SAMN05421546_2001 (A0A1N6W9J9)
  UDP-alpha-D-glucose + 2 NAD(+) + H2O = UDP-alpha-D-glucuronate + 2 NADH + 3 H(+) [RHEA:23596]
